DTTP biosynthesis in Drosophila erecta

Class: Pyrimidine metabolism. Proteins placed by automatic annotation (unreviewed entries).

Member: thymidylate synthase (EC 2.1.1.45). Genes: Dere\GG24473 (Dere_GG24473, B3NAN1)
  dUMP + (6R)-5,10-methylene-5,6,7,8-tetrahydrofolate = 7,8-dihydrofolate + dTMP [RHEA:12104]
